Phytoene biosynthesis in Streptomyces albireticuli

Class: Carotenoid biosynthesis. Proteins placed by automatic annotation (unreviewed entries).

Other members. Genes: hpnD (CK936_35520, A0A2A2CVS9)
